AGORA2 Bacillus licheniformis ERR2230161: Glutamate metabolism
Organism: Bacillus licheniformis ERR2230161
10 reactions and 13 genes.

- 1-Pyrroline-5-carboxylate + 2 Water + Nicotinamide adenine dinucleotide -> L-glutamate + proton + Nicotinamide adenine dinucleotide - reduced in the cytosol. 1-pyrroline-5-carboxylate dehydrogenase (EC 1.5.1.12), encoded by ERR2230161.contigs.RAST.CDS.1731.
- 4-Aminobutanoate + 2-Oxoglutarate <-> L-glutamate + Succinic semialdehyde in the cytosol. 4-aminobutyrate transaminase (EC 2.6.1.19), encoded by ERR2230161.contigs.RAST.CDS.575 or ERR2230161.contigs.RAST.CDS.3907.
- ATP + L-glutamate + Ammonium -> ADP + L-glutamine + proton + hydrogenphosphate in the cytosol. Glutamine Synthetase (EC 6.3.1.2), encoded by ERR2230161.contigs.RAST.CDS.1102.
- L-glutamine + Water -> L-glutamate + Ammonium in the cytosol. glutaminase (EC 1.4.1.13, 1.4.7.1, 3.5.1.2, 3.5.1.38, 4.3.3.6, 6.3.4.2, 6.3.5.2, 6.3.5.4, 6.3.5.5), encoded by ERR2230161.contigs.RAST.CDS.3234 or ERR2230161.contigs.RAST.CDS.550.
- L-glutamate + Water + Nicotinamide adenine dinucleotide -> 2-Oxoglutarate + proton + Nicotinamide adenine dinucleotide - reduced + Ammonium in the cytosol. glutamate dehydrogenase (NAD) (EC 1.4.1.4), encoded by ERR2230161.contigs.RAST.CDS.2204.
- 2-Oxoglutarate + D-alanine <-> D-Glutamate + Pyruvate in the cytosol. D-alanine transaminase (EC 2.6.1.21), encoded by ERR2230161.contigs.RAST.CDS.2646 or ERR2230161.contigs.RAST.CDS.2647.
- D-Glutamate <-> L-glutamate in the cytosol. glutamate racemase (EC 5.1.1.3), encoded by ERR2230161.contigs.RAST.CDS.3970.
- L-glutamate + Water + Nicotinamide adenine dinucleotide phosphate <-> 2-Oxoglutarate + proton + Nicotinamide adenine dinucleotide phosphate - reduced + Ammonium in the cytosol. glutamate dehydrogenase (NADP) (EC 1.4.1.4), encoded by ERR2230161.contigs.RAST.CDS.3962.
- 2 L-glutamate + Nicotinamide adenine dinucleotide phosphate <-> 2-Oxoglutarate + L-glutamine + proton + Nicotinamide adenine dinucleotide phosphate - reduced in the cytosol. L-Glutamate:NADP+ oxidoreductase (transaminating) (EC 1.4.1.13), encoded by ERR2230161.contigs.RAST.CDS.1887 and ERR2230161.contigs.RAST.CDS.1888.
- L-Glutamate 5-semialdehyde + Water + Nicotinamide adenine dinucleotide -> L-glutamate + 2 proton + Nicotinamide adenine dinucleotide - reduced in the cytosol. 1-pyrroline-5-carboxylate dehydrogenase (EC 1.5.1.12), encoded by ERR2230161.contigs.RAST.CDS.1731.